MapMan bin: Protein biosynthesis > translation initiation > Pre-Initiation Complex (PIC) module > eIF3 mRNA-to-PIC binding complex > component eIF3m
Species: Tarenaya hassleriana
Database: MapMan bin assignment (PLAZA 5.0)
Identifier: 17.4.1.3.13
Parent bin: Protein biosynthesis > translation initiation > Pre-Initiation Complex (PIC) module > eIF3 mRNA-to-PIC binding complex

Genes assigned to this bin (1):
- THA.LOC104822323
